Organism: Hornefia butyriciproducens. Proteins placed by automatic annotation (unreviewed entries).

Member: cysteine desulfurase (EC 2.8.1.7). Genes: nifS (FYJ64_07155, A0A6L5Y863)
  (sulfur carrier)-H + L-cysteine = (sulfur carrier)-SH + L-alanine [RHEA:43892]

Pathway: iron-sulfur cluster biosynthesis (cofactor biosynthesis) in Hornefia butyriciproducens.
